Organism: Drosophila kikkawai. Proteins placed by automatic annotation (unreviewed entries).

Sub-pathway: isocitrate from oxaloacetate
Step 1 of 2: citrate synthase (unknown stereospecificity) (EC 2.3.3.16); citrate (Si)-synthase (EC 2.3.3.1). Genes: kdn (A0A6P4IPC2)
  oxaloacetate + acetyl-CoA + H2O = citrate + CoA + H(+) [RHEA:16845]
Step 2 of 2: aconitate hydratase (EC 4.2.1.3). Genes: mAcon2 (A0A6P4IUE7), mAcon1 (A0A6P4JBP8)
  citrate = D-threo-isocitrate [RHEA:10336]

Sub-pathway: succinate from succinyl-CoA (ligase route)
Step 1 of 1: succinate--CoA ligase (ADP-forming) (EC 6.2.1.5); succinate--CoA ligase (GDP-forming) (EC 6.2.1.4). Genes: Scsalpha1 (A0A6P4J6L5), ScsbetaA (A0A6P4J994)
  succinate + ATP + CoA = succinyl-CoA + ADP + phosphate [RHEA:17661]
  GTP + succinate + CoA = succinyl-CoA + GDP + phosphate [RHEA:22120]
Step 1 of 1: succinate--CoA ligase (GDP-forming) (EC 6.2.1.4). Genes: ScsbetaG (A0A6P4J9Z9)
  GTP + succinate + CoA = succinyl-CoA + GDP + phosphate [RHEA:22120]

Sub-pathway: fumarate from succinate (eukaryal route)
Step 1 of 1: succinate dehydrogenase (EC 1.3.5.1). Genes: SdhB (A0A6P4I1K7), SdhA (A0A6P4I7W9), SdhBL (A0A6P4IJT5)
  a quinone + succinate = fumarate + a quinol [RHEA:40523]

Not placed at a step:
Other members. Genes: Fum3 (A0A6P4I1E3), Fum4 (A0A6P4I226), Fum1 (A0A6P4IJP1), LOC108079384 (A0A6P4J181)

Pathway: tricarboxylic acid cycle (carbohydrate metabolism) in Drosophila kikkawai.
